Organism: Chenopodium quinoa
Source: MapMan bin assignment (MapMan store resource 546)

Genes assigned to this bin (2):
- aur62001111-ra
- aur62008935-ra

MapMan bin: Protein biosynthesis > organelle machinery > mitochondrial ribosome biogenesis > large ribosomal subunit proteome > component uL4m
Identifier: 17.6.1.2.4
Parent bin: Protein biosynthesis > organelle machinery > mitochondrial ribosome biogenesis > large ribosomal subunit proteome
